L-valine degradation in Aramus guarauna

Class: Amino-acid degradation. Proteins placed by automatic annotation (unreviewed entries).

Member: 3-hydroxyisobutyryl-CoA hydrolase (EC 3.1.2.4). Genes: Hibch (ARAGUA_R06304, A0A7L1TIX0)
  3-hydroxy-2-methylpropanoyl-CoA + H2O = 3-hydroxy-2-methylpropanoate + CoA + H(+) [RHEA:20888]
